Methionine biosynthesis in Marinicauda algicola RMAR8-3

Genome GCF_017161425.1 (Alphaproteobacteria); 6 of 10 orthologous groups present.

- ThrA, Homoserine dehydrogenase (COG0460; EC 1.1.1.3): JW792_RS09855 (WP_135997120.1, 323 aa), JW792_RS10550 (WP_135995882.1, 583 aa)
- MetC, Cystathionine gamma-synthase (COG0626; EC 2.5.1.48): JW792_RS03000 (WP_135994147.1, 430 aa), JW792_RS04660 (WP_135996928.1, 379 aa), JW792_RS05230 (WP_135996724.1, 378 aa), JW792_RS09865 (WP_135997124.1, 386 aa)
- MET2, Homoserine O-acetyltransferase (COG2021; EC 2.3.1.31): JW792_RS09860 (WP_135997122.1, 302 aa)
- MetH1, Methionine synthase I (cobalamin-dependent), methyltransferase domain (COG0646; EC 2.1.1.13): JW792_RS01565 (WP_135994409.1, 354 aa)
- MetH2, Methionine synthase I, cobalamin-binding domain (COG1410; EC 2.1.1.13): JW792_RS01575 (WP_135994407.1, 891 aa)
- MetK, S-adenosylmethionine synthetase (COG0192; EC 2.5.1.6): JW792_RS12075 (WP_135995600.1, 390 aa)
Not found in this genome: MetA (COG1897), MET17 (COG2873), MetE (COG0620), MetK2 (COG1812)
